EMBL GEMs Thalassomonas actiniarum A5K 106: Glycolysis / Gluconeogenesis
Organism: Thalassomonas actiniarum A5K 106
17 reactions and 24 genes.
The model file names no subsystems; reactions are grouped by the subsystem or pathway that their identifiers have in BiGG, VMH, KEGG or MetaCyc, so a group may be only a fragment of its pathway.

- Ethanol + NADP+ ⇌ Acetaldehyde + H+ + NADPH in the cytosol. Alcohol dehydrogenase (ethanol, NADP) (EC 1.1.1.1, 1.1.1.184, 1.1.1.2), encoded by WP_044833253.1.
- D-Glycerate 2-phosphate ⇌ H2O + Phosphoenolpyruvate in the cytosol. Enolase (EC 4.2.1.11), encoded by WP_044834731.1.
- ADP + H+ + Phosphoenolpyruvate → ATP + Pyruvate in the cytosol. Pyruvate kinase (EC 2.7.1.40), encoded by WP_044831398.1 or WP_044831638.1.
- CoA + NAD+ + Pyruvate → Acetyl-CoA + CO2 + NADH in the cytosol. Pyruvate dehydrogenase (EC 2.3.1.12), encoded by WP_044833613.1 and WP_044833614.1 and WP_044833615.1.
- CoA + Pyruvate + 2 Oxidized ferredoxin → Acetyl-CoA + CO2 + H+ + 2 Reduced ferredoxin in the cytosol. Pyruvate-ferredoxin oxidoreductase (EC 1.2.7.1, 1.2.7.11), no gene assigned.
- ATP + H2O + Pyruvate → AMP + 2 H+ + Phosphoenolpyruvate + Phosphate in the cytosol. Phosphoenolpyruvate synthase (EC 2.7.9.2), encoded by WP_044833326.1 or WP_044834673.1.
- ATP + D-Glucose → ADP + D-Glucose 6-phosphate + H+ in the cytosol. Hexokinase (D-glucose:ATP) (EC 2.7.1.2), encoded by WP_044831402.1.
- D-Glucose 6-phosphate ⇌ D-Fructose 6-phosphate in the cytosol. Glucose-6-phosphate isomerase (EC 5.3.1.9), encoded by WP_044831327.1 or WP_044833265.1 or WP_044833580.1.
- D-Fructose 6-phosphate ⇌ Dihydroxyacetone + Glyceraldehyde 3-phosphate in the cytosol. Fructose 6-phosphate aldolase (EC 4.1.2), no gene assigned.
- D-Fructose 1,6-bisphosphate ⇌ Dihydroxyacetone phosphate + Glyceraldehyde 3-phosphate in the cytosol. Fructose-bisphosphate aldolase (EC 4.1.2.13), encoded by WP_044830617.1 or WP_044830618.1.
- Dihydroxyacetone phosphate ⇌ Glyceraldehyde 3-phosphate in the cytosol. Triose-phosphate isomerase (EC 5.3.1.1), encoded by WP_044831535.1.
- Glyceraldehyde 3-phosphate + NAD+ + Phosphate ⇌ 3-Phospho-D-glyceroyl phosphate + H+ + NADH in the cytosol. Glyceraldehyde-3-phosphate dehydrogenase (EC 1.2.1.59), encoded by WP_044831404.1 or WP_044831407.1 or WP_044832292.1.
- 3-Phospho-D-glyceroyl phosphate + H+ + NADPH → Glyceraldehyde 3-phosphate + NADP+ + Phosphate in the cytosol. Glyceraldehyde-3-phosphate dehydrogenase (NAD(P)+) (phosphorylating) (EC 1.2.1.59), encoded by WP_044832292.1.
- 3-Phospho-D-glycerate + ATP ⇌ 3-Phospho-D-glyceroyl phosphate + ADP in the cytosol. Phosphoglycerate kinase (EC 2.7.2.3), encoded by WP_044830619.1.
- ATP + D-Fructose 6-phosphate → ADP + D-Fructose 1,6-bisphosphate + H+ in the cytosol. Phosphofructokinase (EC 2.7.1.11), encoded by WP_044831396.1.
- D-Fructose 1,6-bisphosphate + H2O → D-Fructose 6-phosphate + Phosphate in the cytosol. Fructose-bisphosphatase (EC 3.1.3.11), encoded by WP_044831335.1.
- D-Glycerate 2-phosphate ⇌ 3-Phospho-D-glycerate in the cytosol. Phosphoglycerate mutase (EC 5.4.2.12), encoded by WP_044833808.1 or WP_044834355.1.